Organism: Musa acuminata
Source: MapMan bin assignment (PLAZA 5.0)

Genes assigned to this bin (3):
- Ma08_g15290
- Ma11_g00580
- Ma11_g16190

MapMan bin: Protein biosynthesis > ribosome biogenesis > rRNA biosynthesis > post-transcriptional rRNA modification > pseudouridylation > H/ACA small nucleolar ribonucleoprotein (snoRNP) rRNA pseudouridylation complex > pseudouridine synthase component Nap57/CBF5
Identifier: 17.1.1.2.2.1.1
Parent bin: Protein biosynthesis > ribosome biogenesis > rRNA biosynthesis > post-transcriptional rRNA modification > pseudouridylation > H/ACA small nucleolar ribonucleoprotein (snoRNP) rRNA pseudouridylation complex
